Fatty acid activation in Corynebacterium phocae M408 89 1
Subsystem of EMBL GEMs Corynebacterium phocae M408 89 1, a genome-scale metabolic model of Corynebacterium phocae M408 89 1. It holds 3 reactions and 3 genes.
The model file names no subsystems; reactions are grouped by the subsystem or pathway that their identifiers have in BiGG, VMH, KEGG or MetaCyc, so a group may be only a fragment of its pathway.

reaction | equation | compartment | EC | gene rule | PMID
Fatty acid  CoA ligase  hexadecanoate | ATP + CoA + Hexadecanoate (n-C16:0) -> AMP + Palmitoyl-CoA (n-C16:0CoA) + Diphosphate | cytosol | 6.2.1.3 | WP_075732630.1 or WP_075732632.1 or WP_075733248.1 | -
Fatty acid  CoA ligase  hexadecenoate | ATP + CoA + Hexadecenoate (n-C16:1) -> AMP + Hexadecenoyl-CoA (n-C16:1CoA) + Diphosphate | cytosol | - | WP_075732630.1 or WP_075732632.1 | -
Fatty acid  CoA ligase  octadecenoate | ATP + CoA + Octadecenoate (n-C18:1) -> AMP + Octadecenoyl-CoA (n-C18:1CoA) + Diphosphate | cytosol | - | WP_075732630.1 or WP_075732632.1 | -

Genes: WP_075732630.1, WP_075732632.1, WP_075733248.1